One subsystem of EMBL GEMs Thermincola ferriacetica Z 0001, a genome-scale metabolic model of Thermincola ferriacetica Z 0001: 5 reactions and 7 genes.
The model file names no subsystems; reactions are grouped by the subsystem or pathway that their identifiers have in BiGG, VMH, KEGG or MetaCyc, so a group may be only a fragment of its pathway.

1. Alanine racemase, EC 5.1.1.1
   L-Alanine ⇌ D-Alanine  (cytosol)
   Genes: WP_052217561.1

2. L-alanine transaminase, EC 2.6.1.2
   2-Oxoglutarate + L-Alanine ⇌ L-Glutamate + Pyruvate  (cytosol)
   Genes: WP_013121752.1 or WP_052216517.1 or WP_052218712.1

3. Aspartate transaminase, EC 2.6.1.1
   2-Oxoglutarate + L-Aspartate ⇌ L-Glutamate + Oxaloacetate  (cytosol)
   Genes: WP_052218712.1 or WP_052219154.1

4. Asparagine synthase (glutamine-hydrolysing), EC 6.3.5.4
   L-Aspartate + ATP + L-Glutamine + H2O → AMP + L-Asparagine + L-Glutamate + H+ + Diphosphate  (cytosol)
   Genes: WP_052217572.1

5. L-aspartate oxidase, EC 1.4.3.2
   L-Aspartate + H2O + O2 → Hydrogen peroxide + Ammonium + Oxaloacetate  (cytosol)
   Genes: WP_052218594.1

Subsystem: Alanine and Aspartate Metabolism